Clusters of the STRING functional association network
Organism: Microtetraspora glauca

Mostly uncharacterized, incl. FtsK/SpoIIIE family, and Peptidase propeptide and YPEB domain: GCA_001570385_02258; GCA_001570385_02259; GCA_001570385_02260; GCA_001570385_02474; GCA_001570385_02475; GCA_001570385_02476; GCA_001570385_02477; GCA_001570385_02478; GCA_001570385_02479; GCA_001570385_02480; GCA_001570385_03370; GCA_001570385_03602; GCA_001570385_04090; GCA_001570385_05103; GCA_001570385_06064; GCA_001570385_07650; GCA_001570385_07651; GCA_001570385_07652; GCA_001570385_07653; GCA_001570385_08177; GCA_001570385_08178; GCA_001570385_08179; GCA_001570385_08180; GCA_001570385_08181; GCA_001570385_08182; GCA_001570385_08183; GCA_001570385_08184
Mostly uncharacterized, incl. FtsK/SpoIIIE family, and Helix-turn-helix domain: GCA_001570385_02474; GCA_001570385_02475; GCA_001570385_02476; GCA_001570385_02477; GCA_001570385_02478; GCA_001570385_02479; GCA_001570385_02480; GCA_001570385_03602; GCA_001570385_04090; GCA_001570385_07650; GCA_001570385_07651; GCA_001570385_07652; GCA_001570385_07653; GCA_001570385_08177; GCA_001570385_08178; GCA_001570385_08179; GCA_001570385_08180; GCA_001570385_08181; GCA_001570385_08182; GCA_001570385_08183; GCA_001570385_08184
Mixed, incl. FtsK/SpoIIIE family, and Helix-turn-helix domain: GCA_001570385_03602; GCA_001570385_04090; GCA_001570385_07650; GCA_001570385_07651; GCA_001570385_07652; GCA_001570385_07653; GCA_001570385_08177; GCA_001570385_08178; GCA_001570385_08179; GCA_001570385_08180; GCA_001570385_08181; GCA_001570385_08182; GCA_001570385_08183; GCA_001570385_08184
Mixed, incl. FtsK/SpoIIIE family, and Helix-turn-helix domain: GCA_001570385_08178; GCA_001570385_08179; GCA_001570385_08180; GCA_001570385_08181; GCA_001570385_08182; GCA_001570385_08183; GCA_001570385_08184
Mostly uncharacterized, incl. FtsK/SpoIIIE family: GCA_001570385_03602; GCA_001570385_04090; GCA_001570385_07650; GCA_001570385_07651; GCA_001570385_07652; GCA_001570385_07653
Mostly uncharacterized, incl. FtsK/SpoIIIE family: GCA_001570385_02475; GCA_001570385_02476; GCA_001570385_02477; GCA_001570385_02478; GCA_001570385_02479; GCA_001570385_02480
Mixed, incl. Peptidase propeptide and YPEB domain, and Coagulation factor 5/8 C-terminal domain, discoidin domain: GCA_001570385_02258; GCA_001570385_02259; GCA_001570385_02260; GCA_001570385_03370; GCA_001570385_05103; GCA_001570385_06064
Mixed, incl. Homeobox, and mRNA catabolic process: GCA_001570385_00677; GCA_001570385_00678; GCA_001570385_00679; GCA_001570385_00680; GCA_001570385_00681; GCA_001570385_00682; GCA_001570385_00683; GCA_001570385_00684
Mixed, incl. Helix-turn-helix domain, and Pfam phage integrase family: GCA_001570385_07363; GCA_001570385_07364; GCA_001570385_07365; GCA_001570385_07366; GCA_001570385_07367
Mixed, incl. Protein serine/threonine phosphatase activity, and Transcription corepressor activity: GCA_001570385_00159; GCA_001570385_00161; GCA_001570385_00162; GCA_001570385_00163; GCA_001570385_00164; GCA_001570385_00294; GCA_001570385_00382; GCA_001570385_00383; GCA_001570385_00568; GCA_001570385_00653; GCA_001570385_00924; GCA_001570385_00935; GCA_001570385_01451; GCA_001570385_01748; GCA_001570385_01749; GCA_001570385_02058; GCA_001570385_02277; GCA_001570385_02849; GCA_001570385_02850; GCA_001570385_03388; GCA_001570385_03413; GCA_001570385_03536; GCA_001570385_03540; GCA_001570385_03552; GCA_001570385_03611; GCA_001570385_03619; GCA_001570385_04198; GCA_001570385_04261; GCA_001570385_04905; GCA_001570385_04947; GCA_001570385_05029; GCA_001570385_05715; GCA_001570385_06072; GCA_001570385_06227; GCA_001570385_06306; GCA_001570385_06307; GCA_001570385_06865; GCA_001570385_06967; GCA_001570385_07233; GCA_001570385_07299; GCA_001570385_07571; GCA_001570385_07576; GCA_001570385_07586; GCA_001570385_07717; GCA_001570385_07718; GCA_001570385_07977; GCA_001570385_08012; GCA_001570385_08344; GCA_001570385_08550; GCA_001570385_08551; GCA_001570385_08552
Protein serine/threonine phosphatase activity, and Transcription corepressor activity: GCA_001570385_00159; GCA_001570385_00161; GCA_001570385_00162; GCA_001570385_00163; GCA_001570385_00164; GCA_001570385_00294; GCA_001570385_00568; GCA_001570385_00653; GCA_001570385_00924; GCA_001570385_00935; GCA_001570385_01451; GCA_001570385_01748; GCA_001570385_01749; GCA_001570385_02058; GCA_001570385_02277; GCA_001570385_02849; GCA_001570385_02850; GCA_001570385_03388; GCA_001570385_03413; GCA_001570385_03536; GCA_001570385_03540; GCA_001570385_03552; GCA_001570385_03611; GCA_001570385_03619; GCA_001570385_04198; GCA_001570385_04261; GCA_001570385_04905; GCA_001570385_04947; GCA_001570385_05029; GCA_001570385_05715; GCA_001570385_06072; GCA_001570385_06227; GCA_001570385_06306; GCA_001570385_06307; GCA_001570385_06865; GCA_001570385_07233; GCA_001570385_07299; GCA_001570385_07571; GCA_001570385_07576; GCA_001570385_07586; GCA_001570385_07717; GCA_001570385_07718; GCA_001570385_07977; GCA_001570385_08012
Protein serine/threonine phosphatase activity, and Anti-sigma factor antagonist activity: GCA_001570385_00159; GCA_001570385_00161; GCA_001570385_00294; GCA_001570385_00653; GCA_001570385_00924; GCA_001570385_00935; GCA_001570385_01451; GCA_001570385_01748; GCA_001570385_01749; GCA_001570385_02277; GCA_001570385_02849; GCA_001570385_02850; GCA_001570385_03388; GCA_001570385_03413; GCA_001570385_03536; GCA_001570385_03540; GCA_001570385_03552; GCA_001570385_03611; GCA_001570385_03619; GCA_001570385_04198; GCA_001570385_04261; GCA_001570385_04905; GCA_001570385_04947; GCA_001570385_05029; GCA_001570385_05715; GCA_001570385_06072; GCA_001570385_06227; GCA_001570385_06306; GCA_001570385_06307; GCA_001570385_06865; GCA_001570385_07233; GCA_001570385_07299; GCA_001570385_07571; GCA_001570385_07576; GCA_001570385_07586; GCA_001570385_07717; GCA_001570385_07718; GCA_001570385_07977; GCA_001570385_08012
Protein serine/threonine phosphatase activity, and Anti-sigma factor antagonist activity: GCA_001570385_00159; GCA_001570385_00161; GCA_001570385_00294; GCA_001570385_00653; GCA_001570385_00924; GCA_001570385_00935; GCA_001570385_01451; GCA_001570385_01748; GCA_001570385_01749; GCA_001570385_02277; GCA_001570385_02849; GCA_001570385_02850; GCA_001570385_03388; GCA_001570385_03413; GCA_001570385_03536; GCA_001570385_03540; GCA_001570385_04261; GCA_001570385_04905; GCA_001570385_05029; GCA_001570385_05715; GCA_001570385_06072; GCA_001570385_06227; GCA_001570385_06306; GCA_001570385_06865; GCA_001570385_07233; GCA_001570385_07299; GCA_001570385_07571; GCA_001570385_07576; GCA_001570385_07586; GCA_001570385_07717; GCA_001570385_07718; GCA_001570385_07977; GCA_001570385_08012
Sigma factor PP2C-like phosphatases, and Anti-sigma factor antagonist activity: GCA_001570385_00159; GCA_001570385_00161; GCA_001570385_00653; GCA_001570385_00924; GCA_001570385_00935; GCA_001570385_01748; GCA_001570385_01749; GCA_001570385_03388; GCA_001570385_03536; GCA_001570385_04905; GCA_001570385_05029; GCA_001570385_06072; GCA_001570385_06306; GCA_001570385_07233; GCA_001570385_07299; GCA_001570385_07576; GCA_001570385_07586; GCA_001570385_07717; GCA_001570385_07718
Sigma factor PP2C-like phosphatases, and Anti-sigma factor antagonist activity: GCA_001570385_00159; GCA_001570385_00653; GCA_001570385_00924; GCA_001570385_00935; GCA_001570385_01749; GCA_001570385_03388; GCA_001570385_04905; GCA_001570385_06072; GCA_001570385_06306; GCA_001570385_07586; GCA_001570385_07717; GCA_001570385_07718
Protein serine/threonine phosphatase activity, and STAS domain: GCA_001570385_00159; GCA_001570385_00935; GCA_001570385_01749; GCA_001570385_06072; GCA_001570385_07586; GCA_001570385_07717; GCA_001570385_07718
Sigma factor antagonist activity, and Antisigma factor binding: GCA_001570385_00294; GCA_001570385_01451; GCA_001570385_02277; GCA_001570385_03413; GCA_001570385_03540; GCA_001570385_04261; GCA_001570385_06227; GCA_001570385_06865; GCA_001570385_07571; GCA_001570385_07977; GCA_001570385_08012
Histidine kinase-like ATPase domain, and Golgi phosphoprotein 3 (GPP34): GCA_001570385_00294; GCA_001570385_02277; GCA_001570385_04261; GCA_001570385_06227; GCA_001570385_08012
Mixed, incl. Horizontal gene transfer, and Type II protein secretion system complex: GCA_001570385_01286; GCA_001570385_01573; GCA_001570385_03095; GCA_001570385_04637; GCA_001570385_04638; GCA_001570385_04720; GCA_001570385_06212; GCA_001570385_06213; GCA_001570385_06214; GCA_001570385_06215; GCA_001570385_06915; GCA_001570385_06916
Mixed, incl. Horizontal gene transfer, and SLBB domain: GCA_001570385_03095; GCA_001570385_04637; GCA_001570385_04638; GCA_001570385_04720; GCA_001570385_06915; GCA_001570385_06916
Mixed, incl. DNA recombination-mediator protein A, and Tyrosine-based site-specific recombinase activity: GCA_001570385_01286; GCA_001570385_06212; GCA_001570385_06213; GCA_001570385_06214; GCA_001570385_06215
Mixed, incl. 3-hydroxyacyl-CoA dehydratase activity, and enoyl-CoA hydratase activity: GCA_001570385_02062; GCA_001570385_02063; GCA_001570385_02064; GCA_001570385_02065; GCA_001570385_02066; GCA_001570385_02067; GCA_001570385_02068
Mixed, incl. Biosynthesis of ansamycins, and MOSC domain: GCA_001570385_03353; GCA_001570385_07273; GCA_001570385_07274; GCA_001570385_07275; GCA_001570385_07276; GCA_001570385_07277; GCA_001570385_07278; GCA_001570385_07279
Mixed, incl. HNH nucleases, and Bacterial Ig-like domain (group 3): GCA_001570385_00873; GCA_001570385_00874; GCA_001570385_01134; GCA_001570385_01473; GCA_001570385_02404; GCA_001570385_02542; GCA_001570385_02593; GCA_001570385_03115; GCA_001570385_03223; GCA_001570385_03451; GCA_001570385_03459; GCA_001570385_03759; GCA_001570385_04076; GCA_001570385_04077; GCA_001570385_04078; GCA_001570385_05046; GCA_001570385_05078; GCA_001570385_05245; GCA_001570385_05275; GCA_001570385_05705; GCA_001570385_05718; GCA_001570385_06274; GCA_001570385_06315; GCA_001570385_06557; GCA_001570385_06558; GCA_001570385_06611; GCA_001570385_06612; GCA_001570385_06613; GCA_001570385_06614; GCA_001570385_06946; GCA_001570385_06947; GCA_001570385_07019; GCA_001570385_07020; GCA_001570385_07021; GCA_001570385_07022; GCA_001570385_07023; GCA_001570385_07024; GCA_001570385_07025; GCA_001570385_07472; GCA_001570385_07488; GCA_001570385_07508; GCA_001570385_07678; GCA_001570385_08142; GCA_001570385_08376
Mixed, incl. HNH nucleases, and Bacterial Ig-like domain (group 3): GCA_001570385_00873; GCA_001570385_00874; GCA_001570385_01134; GCA_001570385_01473; GCA_001570385_02404; GCA_001570385_02542; GCA_001570385_02593; GCA_001570385_03115; GCA_001570385_03223; GCA_001570385_03451; GCA_001570385_03459; GCA_001570385_03759; GCA_001570385_04076; GCA_001570385_04077; GCA_001570385_04078; GCA_001570385_05046; GCA_001570385_05078; GCA_001570385_05245; GCA_001570385_05275; GCA_001570385_05705; GCA_001570385_05718; GCA_001570385_06274; GCA_001570385_06315; GCA_001570385_06557; GCA_001570385_06558; GCA_001570385_06611; GCA_001570385_06612; GCA_001570385_06613; GCA_001570385_06614; GCA_001570385_06946; GCA_001570385_06947; GCA_001570385_07472; GCA_001570385_07488; GCA_001570385_07508; GCA_001570385_07678; GCA_001570385_08142; GCA_001570385_08376
Mixed, incl. HNH nucleases, and Zn_pept: GCA_001570385_01134; GCA_001570385_01473; GCA_001570385_02404; GCA_001570385_02542; GCA_001570385_02593; GCA_001570385_03451; GCA_001570385_03459; GCA_001570385_03759; GCA_001570385_05046; GCA_001570385_05078; GCA_001570385_05245; GCA_001570385_05275; GCA_001570385_05705; GCA_001570385_05718; GCA_001570385_06274; GCA_001570385_06315; GCA_001570385_06557; GCA_001570385_06558; GCA_001570385_06946; GCA_001570385_06947; GCA_001570385_07472; GCA_001570385_07508; GCA_001570385_07678; GCA_001570385_08142; GCA_001570385_08376
Mostly uncharacterized, incl. Zn_pept, and Bacterial Ig-like domain (group 3): GCA_001570385_01134; GCA_001570385_01473; GCA_001570385_02542; GCA_001570385_03459; GCA_001570385_05078; GCA_001570385_05245; GCA_001570385_05705; GCA_001570385_05718; GCA_001570385_06315; GCA_001570385_06557; GCA_001570385_06558; GCA_001570385_06946; GCA_001570385_06947; GCA_001570385_07508; GCA_001570385_07678
Mixed, incl. Bacterial Ig-like domain (group 3), and Hint (Hedgehog/Intein) domain N-terminal region: GCA_001570385_01134; GCA_001570385_05245; GCA_001570385_06557; GCA_001570385_06558; GCA_001570385_06946; GCA_001570385_06947
Mixed, incl. Predicted membrane protein (DUF2306), and Amino-transferase class IV: GCA_001570385_02542; GCA_001570385_03459; GCA_001570385_05078; GCA_001570385_05718; GCA_001570385_06315
HNH nucleases: GCA_001570385_02404; GCA_001570385_02593; GCA_001570385_05046; GCA_001570385_06274; GCA_001570385_07472; GCA_001570385_08142
Mostly uncharacterized, incl. Bacterial Ig-like domain (group 3), and CobB/CobQ-like glutamine amidotransferase domain: GCA_001570385_00873; GCA_001570385_00874; GCA_001570385_03115; GCA_001570385_03223; GCA_001570385_04076; GCA_001570385_04077; GCA_001570385_04078; GCA_001570385_06611; GCA_001570385_06612; GCA_001570385_06613; GCA_001570385_06614; GCA_001570385_07488
